GMP biosynthesis in Winogradskyella sediminis

Class: Purine metabolism. Proteins placed by automatic annotation (unreviewed entries).

Sub-pathway: GMP from XMP (L-Gln route)
Step 1 of 1: GMP synthase (glutamine-hydrolyzing) (EC 6.3.5.2). Genes: guaA (SAMN04489797_2484, A0A1H1V9B7)
  XMP + L-glutamine + ATP + H2O = GMP + L-glutamate + AMP + diphosphate + 2 H(+) [RHEA:11680]
